Gut microbiome atlas model msp_0870: Retinol metabolism
Organism: unclassified Barnesiellaceae (metagenomic species pangenome msp_0870)
3 reactions.
The model file names no subsystems; reactions are grouped by the subsystem or pathway that their identifiers have in BiGG, VMH, KEGG or MetaCyc, so a group may be only a fragment of its pathway.

- NADPH + H+ + Retinal → NADP + Retinol in the cytosol. retinol: NADP+ oxidoreductase (EC 1.1.1.-, 1.1.1.300), no gene assigned.
- NADPH + H+ + 11-cis-Retinal → NADP + 11-cis-Retinol in the cytosol. 11-cis-retinol: NADP+ oxidoreductase (EC 1.1.1.-), no gene assigned.
- NADP + 9-cis-Retinol ⇌ NADPH + H+ + 9-cis-Retinal in the cytosol. rxn11894 (EC 1.1.1.-), no gene assigned.